Pathway: Homologous recombination - Azospira restricta
KEGG pathway ares03440
Organism: Azospira restricta (Prokaryotes > Bacteria > Betaproteobacteria > Azospira)
The steps and any description are KEGG's general ones. This genome's genes are matched to them by orthology.
Class: Genetic Information Processing > Replication and repair

Genes
recJ (IWH25_11805): single-stranded-DNA-specific exonuclease RecJ [K07462; EC 3.1.-.-]
IWH25_04570: single-stranded DNA-binding protein [K03111]
ssb (IWH25_18850): single-stranded DNA-binding protein [K03111]
recO (IWH25_13615): DNA repair protein RecO [K03584]
recR (IWH25_09370): recombination protein RecR [K06187]
recA (IWH25_02785): recombinase RecA [K03553]
polA (IWH25_01845): DNA polymerase I [K02335; EC 2.7.7.7]
ruvA (IWH25_05410): Holliday junction branch migration protein RuvA [K03550]
ruvB (IWH25_05400): Holliday junction branch migration DNA helicase RuvB [K03551; EC 5.6.2.4]
ruvC (IWH25_05415): crossover junction endodeoxyribonuclease RuvC [K01159; EC 3.1.21.10]
recG (IWH25_06265): ATP-dependent DNA helicase RecG [K03655; EC 5.6.2.4]
IWH25_09560: putative DNA binding domain-containing protein [K03655; EC 5.6.2.4]
IWH25_15030: putative DNA binding domain-containing protein [K03655; EC 5.6.2.4]
dnaE (IWH25_00500): DNA polymerase III subunit alpha [K02337; EC 2.7.7.7]
IWH25_03175: DNA polymerase III subunit beta [K02338; EC 2.7.7.7]
dnaX (IWH25_09360): DNA polymerase III subunit gamma/tau [K02343; EC 2.7.7.7]
IWH25_00570: DNA polymerase III subunit delta [K02340; EC 2.7.7.7]
holB (IWH25_13515): DNA polymerase III subunit delta' [K02341; EC 2.7.7.7]
IWH25_11060: 3'-5' exonuclease [K02342; EC 2.7.7.7]
IWH25_11255: PAS domain-containing protein [K02342; EC 2.7.7.7]
IWH25_11380: 3'-5' exonuclease [K02342; EC 2.7.7.7]
IWH25_13535: ethanolamine utilization protein [K02342; EC 2.7.7.7]
IWH25_13925: 3'-5' exonuclease [K02342; EC 2.7.7.7]
dnaQ (IWH25_14055): DNA polymerase III subunit epsilon [K02342; EC 2.7.7.7]
IWH25_17260: DNA polymerase III subunit chi [K02339; EC 2.7.7.7]
IWH25_03310: primosomal protein N' [K04066; EC 5.6.2.4]
priB (IWH25_14615): primosomal replication protein N [K02686]
